# ABC transporters - Corynebacterium ammoniagenes
KEGG pathway camg02010
Organism: Corynebacterium ammoniagenes (Prokaryotes > Bacteria > Actinomycetota > Corynebacterium)
The steps and any description are KEGG's general ones. This genome's genes are matched to them by orthology.
Class: Environmental Information Processing > Membrane transport

The ATP-binding cassette (ABC) transporters form one of the largest known protein families, and are widespread in bacteria, archaea, and eukaryotes. They couple ATP hydrolysis to active transport of a wide variety of substrates such as ions, sugars, lipids, sterols, peptides, proteins, and drugs. The structure of a prokaryotic ABC transporter usually consists of three components; typically two integral membrane proteins each having six transmembrane segments, two peripheral proteins that bind and hydrolyze ATP, and a periplasmic (or lipoprotein) substrate-binding protein. Many of the genes for the three components form operons as in fact observed in many bacterial and archaeal genomes. On the other hand, in a typical eukaryotic ABC transporter, the membrane spanning protein and the ATP-binding protein are fused, forming a multi-domain protein with the membrane-spanning domain (MSD) and the nucleotide-binding domain (NBD).

Interactions and regulation (reference wiring, genes placed by orthology)
Orthophosphate is linked to the complex of pstB + CAMM_10835 [pstA] + CAMM_10840 [pstC] + CAMM_10845 [pstS] (relation type not given).
Nitrate/Nitrite/Cyanate is linked to the complex of CAMM_01025 [nrtC] + CAMM_01020 [nrtB] + CAMM_01015 [nrtA] (relation type not given).
Orthophosphoric monoester is linked to the complex of CAMM_03600 [phnC]/CAMM_07425 [phnC] + CAMM_03605 [phnE]/CAMM_07415 [phnE]/CAMM_07420 [phnE] + CAMM_03595 [phnD]/CAMM_07430 [phnD] (relation type not given).
Lipopolysaccharide is linked to the complex of CAMM_01135 [wzt] + CAMM_01140 [wzm] (relation type not given).
Teichoic acid is linked to the complex of CAMM_04340 [tagH] + CAMM_04345 [tagG] (relation type not given).
Alkanesulfonate is linked to the complex of CAMM_01440 [ssuB] + CAMM_01445 [ssuC] + CAMM_01435 [ssuA] (relation type not given).
Hemine is linked to the complex of CAMM_12315 [hrtA] + CAMM_12320 [hrtB] (relation type not given).
Fe3+ is linked to the complex of CAMM_03665 [afuC] + CAMM_03670 [afuB] + CAMM_03675 [afuA] (relation type not given).
Molybdate is linked to the complex of CAMM_08250 [modC] + CAMM_08245 [modA] (relation type not given).
L-Glutamate is linked to the complex of CAMM_05875 [gluA] + CAMM_05860 [gluD] + CAMM_05865 [gluC] + CAMM_03745 [gluB]/CAMM_05870 [gluB] (relation type not given).
Maltose/Maltodextrin is linked to CAMM_06655 [msmX] (relation type not given).
Betaine/Choline/L-Proline is linked to the complex of CAMM_00630 [opuA]/CAMM_06920 [opuA] + CAMM_00635 [opuBD] group (CAMM_00635 [opuBD], CAMM_00640 [opuBD], CAMM_06915 [opuBD], CAMM_06925 [opuBD]) + CAMM_00645 [opuC]/CAMM_06930 [opuC] (relation type not given).
Galactose oligosaccharide/Cyclomaltodextrin/Maltodextrin is linked to CAMM_06655 [msmX] (relation type not given).
Melibiose/Raffinose/Isomaltotriose is linked to CAMM_06655 [msmX] (relation type not given).
Mannitol/D-Sorbitol is linked to CAMM_06655 [msmX] (relation type not given).
D-Methionine is linked to the complex of CAMM_02985 [metN]/CAMM_11545 [metN] + CAMM_02980 [metI]/CAMM_11540 [metI] + CAMM_02990 [metQ]/CAMM_11550 [metQ] (relation type not given).
Sucrose/Maltose/alpha,alpha-Trehalose is linked to CAMM_06655 [msmX] (relation type not given).
Oligopeptide is linked to the complex of CAMM_01610 [oppF] + CAMM_01615 [oppC] + CAMM_01620 [oppB] + CAMM_01625 [oppA] (relation type not given).
alpha,alpha-Trehalose/Maltose is linked to the complex of CAMM_03290 [thuG] + CAMM_03295 [thuF] + CAMM_03305 [thuE] (relation type not given).
Cellobiose is linked to CAMM_06655 [msmX] (relation type not given).
alpha-1,5-L-Arabinobiose/alpha-1,5-L-Arabinotriose/alpha-1,5-L-Arabinotetraose is linked to CAMM_06655 [msmX] (relation type not given).
Chitobiose is linked to CAMM_06655 [msmX] (relation type not given).
Coelichelin/Fe-enterobactin is linked to the complex of CAMM_03080 [fagD] + CAMM_03075 [fepD] + CAMM_03065 [fepC] + CAMM_03070 [fepG] (relation type not given).
D-Glucose/D-Mannose is linked to CAMM_06655 [msmX] (relation type not given).
Zinc cation/Manganese/Fe2+ is linked to the complex of CAMM_02155 [troB] + CAMM_02145 [troD] + CAMM_02150 [troC] + CAMM_02160 [troA] (relation type not given).
AI-2/D-Ribose/D-Xylose is linked to the complex of CAMM_03650 [rbsA] + CAMM_03645 [rbsC] + CAMM_03640 [rbsB] (relation type not given).
Biotin is linked to the complex of CAMM_05835 [bioN] + CAMM_05840 [bioM] + CAMM_05845 [bioY] (relation type not given).
Biotin is linked to the complex of CAMM_02360 [ecfT] + CAMM_05845 [bioY] (relation type not given).

Genes
CAMM_01015: nitrate ABC transporter substrate-binding protein [K15576]
CAMM_01020: nitrate ABC transporter permease [K15577]
CAMM_01025: taurine ABC transporter [K15578; EC 7.3.2.4]
CAMM_01435: ABC transporter substrate-binding protein [K15553]
CAMM_01445: ABC transporter permease [K15554]
CAMM_01440: sulfonate ABC transporter ATP-binding protein [K15555; EC 7.6.2.14]
CAMM_08245: molybdate-binding protein [K02020]
CAMM_08250: ABC transporter [K02017, K02018; EC 7.3.2.5]
CAMM_03675: ABC transporter substrate-binding protein [K02012]
CAMM_03670: iron ABC transporter permease [K02011]
CAMM_03665: ABC transporter ATPase [K02010; EC 7.2.2.7]
CAMM_00645: glycine/betaine ABC transporter [K05845]
CAMM_06930: glycine/betaine ABC transporter substrate-binding protein [K05845]
CAMM_00635: ABC transporter permease [K05846]
CAMM_00640: ABC transporter permease [K05846]
CAMM_06915: ABC transporter permease [K05846]
CAMM_06925: ABC transporter permease [K05846]
CAMM_00630: ABC transporter ATP-binding protein [K05847; EC 7.6.2.9]
CAMM_06920: ABC transporter [K05847; EC 7.6.2.9]
CAMM_06655: sn-glycerol-3-phosphate ABC transporter ATP-binding protein [K10112; EC 7.5.2.-]
CAMM_03305: ABC transporter substrate-binding protein [K10236]
CAMM_03295: ABC transporter permease [K10237]
CAMM_03290: sugar ABC transporter permease [K10238]
CAMM_03640: ABC transporter substrate-binding protein [K10439]
CAMM_03645: sugar ABC transporter permease [K10440]
CAMM_03650: sugar ABC transporter ATPase [K10441; EC 7.5.2.7]
CAMM_03630: ribose pyranase [K06726; EC 5.4.99.62]
CAMM_10845: phosphate-binding protein [K02040]
CAMM_10840: phosphate ABC transporter permease [K02037]
CAMM_10835: phosphate ABC transporter permease [K02038]
pstB (CAMM_10830): phosphate ABC transporter ATP-binding protein [K02036; EC 7.3.2.1]
CAMM_03595: phosphate starvation-inducible protein PhoH [K02044]
CAMM_07430: ABC transporter substrate-binding protein [K02044]
CAMM_03605: phosphonate ABC transporter permease [K02042]
CAMM_07415: phosphonate ABC transporter permease [K02042]
CAMM_07420: phosphonate ABC transporter permease [K02042]
CAMM_03600: phosphonate ABC transporter [K02041; EC 7.3.2.2]
CAMM_07425: phosphonate ABC transporter ATP-binding protein [K02041; EC 7.3.2.2]
CAMM_03745: glutamate-binding protein [K10005]
CAMM_05870: glutamate-binding protein [K10005]
CAMM_05865: glutamate ABC transporter permease [K10006]
CAMM_05860: glutamate ABC transporter permease [K10007]
CAMM_05875: glutamate ABC transporter ATP-binding protein [K10008; EC 7.4.2.1]
CAMM_02990: methionine ABC transporter substrate-binding protein [K02073]
CAMM_11550: metal ABC transporter substrate-binding protein [K02073]
CAMM_02980: methionine ABC transporter ATP-binding protein [K02072]
CAMM_11540: methionine ABC transporter permease [K02072]
CAMM_02985: methionine ABC transporter ATP-binding protein [K02071]
CAMM_11545: ABC transporter [K02071]
CAMM_01625: ABC transporter substrate-binding protein [K15580]
CAMM_01620: ABC transporter permease [K15581]
CAMM_01615: peptide ABC transporter permease [K15582]
CAMM_01610: ABC transporter ATP-binding protein [K10823, K15583]
CAMM_03080: ABC transporter substrate-binding protein [K25286]
CAMM_03075: iron ABC transporter permease [K23186]
CAMM_03070: ABC transporter permease [K23187]
CAMM_03065: iron dicitrate ABC transporter ATP-binding protein [K23188; EC 7.2.2.17, 7.2.2.-]
CAMM_02160: iron ABC transporter substrate-binding protein [K11707]
CAMM_02150: manganese ABC transporter permease [K11708]
CAMM_02145: zinc ABC transporter permease [K11709]
CAMM_02155: manganese ABC transporter ATP-binding protein [K11710; EC 7.2.2.5]
CAMM_05845: biotin biosynthesis protein BioY [K03523]
CAMM_05835: cobalt ABC transporter permease [K16783]
CAMM_05840: cobalt ABC transporter ATP-binding protein [K16784; EC 7.6.2.-]
CAMM_02360: ABC transporter [K16785]
CAMM_01140: sugar ABC transporter permease [K09690]
CAMM_01135: ABC transporter ATP-binding protein [K09691; EC 7.5.2.14]
CAMM_04345: ABC transporter permease [K09692]
CAMM_04340: ABC transporter [K09693; EC 7.5.2.4]
CAMM_12320: ABC transporter permease [K09813]
CAMM_12315: ABC transporter ATP-binding protein [K09814; EC 7.6.2.-]
CAMM_09755: cell division protein FtsX [K09811]
CAMM_09760: ABC transporter [K09812]
CAMM_00505: ABC transporter [K16012]
CAMM_00500: ABC transporter [K16013]
CAMM_00105: ABC transporter [K18230]
